ecModel_batch_improved (Yeast-Species-GEMs, ec_Schizosaccharomyces_pombe_GEM): genome-scale metabolic model of Schizosaccharomyces pombe
The Consensus Genome-Scale Metabolic Model of Yeast

The model has 6846 reactions, 3711 metabolites and 860 genes. Metabolites by compartment: cytoplasm 1733, mitochondrion 342, endoplasmic reticulum membrane 316, extracellular 266, lipid particle 195, cell envelope 192, endoplasmic reticulum 136, mitochondrial membrane 121, Golgi membrane 87, vacuolar membrane 86, nucleus 84, Golgi 62, vacuole 54, peroxisome 37.

Subsystems (reactions, genes):
- Reactions with no subsystem: 3791, 848
- Biosynthesis of secondary metabolites: 893, 231
- Glycerophospholipid metabolism: 697, 37
- Glycerolipid metabolism: 629, 16
- Exchange and demand reactions: 495, 0
- Biosynthesis of antibiotics: 459, 165
- Steroid biosynthesis: 300, 24
- Biosynthesis of amino acids: 266, 95
- Phosphatidylinositol signaling system: 253, 17
- Inositol phosphate metabolism: 223, 16
- Carbon metabolism: 180, 69
- Fatty acid degradation: 150, 8
- Fatty acid metabolism: 147, 16
- Gluconeogenesis: 145, 38
- Glycolysis: 145, 38
- 2-Oxocarboxylic acid metabolism: 137, 31
- Fatty acid biosynthesis: 106, 9
- Purine metabolism: 105, 43
- Peroxisome: 105, 6
- Tyrosine metabolism: 97, 16
- Pyrimidine metabolism: 86, 27
- Cysteine and methionine metabolism: 83, 28
- One carbon pool by folate: 72, 19
- Sphingolipid metabolism: 69, 7
- Phenylalanine, tyrosine and tryptophan biosynthesis: 63, 18
- Glycine, serine and threonine metabolism: 61, 29
- MAPK signaling pathway - yeast: 59, 13
- Glyoxylate and dicarboxylate metabolism: 59, 19
- Pyruvate metabolism: 58, 30
- Starch and sucrose metabolism: 56, 29
- Alanine, aspartate and glutamate metabolism: 55, 25
- Lysine biosynthesis: 55, 15
- Citrate cycle (TCA cycle): 55, 25
- Amino sugar and nucleotide sugar metabolism: 54, 20
- Autophagy - yeast: 52, 10
- Phenylalanine metabolism: 51, 10
- Nicotinate and nicotinamide metabolism: 49, 21
- Tryptophan metabolism: 49, 13
- Aminoacyl-tRNA biosynthesis: 49, 40
- Glutathione metabolism: 44, 18
- Valine, leucine and isoleucine degradation: 41, 15
- Terpenoid backbone biosynthesis: 41, 12
- Arginine biosynthesis: 40, 16
- Galactose metabolism: 39, 17
- Pantothenate and CoA biosynthesis: 38, 18
- Biosynthesis of unsaturated fatty acids: 37, 6
- Arginine and proline metabolism: 36, 13
- Ubiquinone and other terpenoid-quinone biosynthesis: 36, 12
- Pentose phosphate pathway: 36, 16
- Fatty acid elongation: 35, 5
- Valine, leucine and isoleucine biosynthesis: 32, 9
- Fructose and mannose metabolism: 30, 15
- Histidine metabolism: 29, 11
- Propanoate metabolism: 29, 19
- Thiamine metabolism: 26, 10
- beta-Alanine metabolism: 24, 12
- Endocytosis: 24, 2
- Riboflavin metabolism: 21, 11
- Lysine degradation: 21, 12
- Phosphonate and phosphinate metabolism: 18, 3
- Pentose and glucuronate interconversions: 18, 7
- Phagosome: 18, 16
- Oxidative phosphorylation: 17, 50
- Butanoate metabolism: 16, 7
- Mitophagy - yeast: 16, 1
- AGE-RAGE signaling pathway in diabetic complications: 16, 1
- Porphyrin and chlorophyll metabolism: 14, 13
- Glycosylphosphatidylinositol (GPI)-anchor biosynthesis: 14, 8
- Sulfur metabolism: 13, 24
- Folate biosynthesis: 13, 8
- Selenocompound metabolism: 12, 8
- Vitamin B6 metabolism: 11, 5
- Biotin metabolism: 10, 6
- Other types of O-glycan biosynthesis: 10, 7
- RNA degradation: 8, 3
- Autophagy - other: 8, 2
- C5-Branched dibasic acid metabolism: 7, 3
- Longevity regulating pathway - multiple species: 7, 6
- Synthesis and degradation of ketone bodies: 6, 2
- Various types of N-glycan biosynthesis: 6, 5
- Meiosis - yeast: 5, 7
- Mannose type O-glycan biosynthesis: 5, 3
- Cell cycle - yeast: 4, 3
- Taurine and hypotaurine metabolism: 4, 3
- Nitrogen metabolism: 4, 4
- Monobactam biosynthesis: 3, 3
- N-Glycan biosynthesis: 3, 3
- Sesquiterpenoid and triterpenoid biosynthesis: 3, 2
- Carbapenem biosynthesis: 2, 2

Biomass reaction biomass pseudoreaction: 55.3 ATP + 55.3 H2O + lipid + protein + carbohydrate + RNA + DNA + cofactor + ion => 55.3 ADP + biomass + 55.3 H+ + 55.3 phosphate